Organism: Mycobacterium conspicuum. Proteins placed by automatic annotation (unreviewed entries).

Member: purine-nucleoside phosphorylase (EC 2.4.2.1). Genes: punA (MCNS_08190, A0A1X1TP14)
  a purine 2'-deoxy-D-ribonucleoside + phosphate = a purine nucleobase + 2-deoxy-alpha-D-ribose 1-phosphate [RHEA:36431]

Pathway: purine nucleoside salvage (purine metabolism) in Mycobacterium conspicuum.
